XMP biosynthesis via de novo pathway in Larkinella terrae

Class: Purine metabolism. Proteins placed by automatic annotation (unreviewed entries).

Sub-pathway: XMP from IMP
Step 1 of 1: IMP dehydrogenase (EC 1.1.1.205). Genes: guaB (GJJ30_18320, A0A7K0ENG5)
  IMP + NAD(+) + H2O = XMP + NADH + H(+) [RHEA:11708]
